Organism: Methylomusa anaerophila. Proteins placed by automatic annotation (unreviewed entries).

Member: pyridoxal 5'-phosphate synthase (glutamine hydrolyzing) (EC 4.3.3.6). Genes: pdxS (MAMMFC1_00723, A0A348AG77)
  aldehydo-D-ribose 5-phosphate + D-glyceraldehyde 3-phosphate + L-glutamine = pyridoxal 5'-phosphate + L-glutamate + phosphate + 3 H2O + H(+) [RHEA:31507]
Member: pyridoxal 5'-phosphate synthase (glutamine hydrolyzing) (EC 4.3.3.6); glutaminase (EC 3.5.1.2). Genes: pdxT (MAMMFC1_00724, A0A348AG78)
  aldehydo-D-ribose 5-phosphate + D-glyceraldehyde 3-phosphate + L-glutamine = pyridoxal 5'-phosphate + L-glutamate + phosphate + 3 H2O + H(+) [RHEA:31507]
  L-glutamine + H2O = L-glutamate + NH4(+) [RHEA:15889]

Pathway: pyridoxal 5'-phosphate biosynthesis (cofactor biosynthesis) in Methylomusa anaerophila.
